Solute transport > carrier-mediated transport > APC superfamily > proton:urea symporter (DUR)
Allium sativum, MapMan bin assignment (PLAZA 5.0)

Identifier: 24.2.3.7
Parent bin: Solute transport > carrier-mediated transport > APC superfamily

Genes assigned to this bin (1):
- Asa6G00614
